Exchange and demand reactions in secondary endosymbiont of Heteropsylla cubana
Subsystem of EMBL GEMs secondary endosymbiont of Heteropsylla cubana, a genome-scale metabolic model of secondary endosymbiont of Heteropsylla cubana. It holds 222 reactions.

Boundary reactions, extracellular space, both ways: (R)-Propane-1,2-diol; D-Glucose; H2O; 2',3'-Cyclic AMP; 2',3'-Cyclic CMP; 2',3'-Cyclic GMP; 2',3'-Cyclic UMP; Meso-2,6-Diaminoheptanedioate; H+; 3,4-Dihydroxyphenylacetaldehyde; L-Leucine; 3'-AMP; 3'-cmp; 3'-GMP; L-alanine-D-glutamate-meso-2,6-diaminoheptanedioate; 3'-UMP; 4-Aminobenzoate; 4-Hydroxyphenylacetaldehyde; L-Alanine; Chloride; L-alanine-D-glutamate-meso-2,6-diaminoheptanedioate-D-alanine; L-Arabinose; 4-Aminobutanoate; Acetoacetate; Acetaldehyde; N-Acetyl-D-galactosamine 1-phosphate; N-Acetyl-D-galactosamine; N-Acetyl-D-glucosamine 1-phosphate; N-Acetyl-D-glucosamine; Acetate; Choline; N-Acetyl-D-mannosamine; Phosphate; Adenosine; Ammonium; Adenine; Agmatine; Aminoimidazole-riboside; 2-Oxoglutarate; L-Malate; D-Alanyl-D-alanine; L-Asparagine; L-Cysteine; D-Alanine; L-Glutamine; Glycine; L-Serine; L-Threonine; L-Arginine; Allantoin; AMP; Cys-Gly; N-Acetyl-D-glucosamine(anhydrous)N-Acetylmuramic acid; D Arabinose; Fe3+; L-Lysine; Ornithine; L-Aspartate; L-Phenylalanine; Potassium; L-Proline; Beta-Alanine; Methanol; Butyrate (n-C4:0); Benzoate; Calcium; N,N'-diacetylchitobiose; Citrate; Magnesium; Mn2+; Co2+; Zinc; Succinate; Formate; Cold adapted KDO(2)-lipid (A); CO2; Cytosine; Cu2+; Cu+; Hydrogen cyanide; O2; L-Glutamate; Cytidine; Deoxyadenosine; Deoxyinosine; DAMP; DCMP; Deoxycytidine; 2-Dehydro-3-deoxy-D-gluconate; DGMP; Deoxyguanosine; DIMP; D-Lactate; Dimethyl sulfide; Dimethyl sulfoxide; Dopamine; DUMP; Deoxyuridine; Phosphoethanolamine KDO(2)-lipid (A); D-Galacturonate; Ethanolamine; Ethanol; H2; D-Fructose 6-phosphate; Formaldehyde; Fe2+; Ferrioxamine-E-fe; Ferrioxamine-E; Folate; D-Fructose; D-Fructuronate; L-Fucose; Fumarate; D-Glucose 1-phosphate; Sn-Glycero-3-phosphocholine; Sn-Glycero-3-phosphoethanolamine; Sn-Glycero-3-phospho-1-inositol; Glycerophosphoserine; D-Glucose 6-phosphate; Alpha-D-Galactose 1-phosphate; D-Galactose; Beta D-Galactose; D-Galactarate; Galactitol; D-Glucosamine 6-phosphate; D-Glucosamine; GDP; Reduced glutathione; D-Gluconate; D-Glucarate; D-Glucuronate 1-phosphate; D-Glucuronate; Glycerol 3-phosphate; D-Glyceraldehyde; Glycine betaine; Glycerol 2-phosphate; (R)-Glycerate; Glycolate; Glycerol; 4-Amino-4-deoxy-L-arabinose modified core oligosaccharide lipid A (G. metallireducens, variant 1); GMP; Guanosine; Hydrogen peroxide; GTP; Hydrogen sulfide; 3-hydroxycinnamic acid; L-Histidine; Hypoxanthine; Hexanoate (n-C6:0); L-Idonate.
Boundary reactions, extracellular space, both ways: L-Isoleucine; Indole; Myo-Inositol; KDO(2)-lipid IV(A); Lactose; L-alanine-D-glutamate; L-alanine-L-glutamate; KDO(2)-lipid (A); L-Lactate; D-Mannose 6-phosphate; D-Mannose; Melibiose; L-Methionine; S-Methyl-L-methionine; Nitrous oxide; Nicotinate; NMN; Nitrite; UMP; N Ribosylnicotinamide C11H15N2O5; Nitrate; Nitric oxide; Uridine; Phenylacetaldehyde; (R)-Pantothenate; Propanal; Propionate (n-C3:0); Phenylpropanoate; L-Prolinylglycine; O-Phospho-L-serine; Putrescine; Pyruvate; Quinate; UDPglucose; Sulfate; L-Tryptophan; L-Tyrosine; L-Valine; Alpha-D-Ribose 5-phosphate; Raffinose; Thiocyanate; UDPgalactose; Urea; D-Ribose; Salmochelin-S4-Fe-III; Salmochelin-S4; Shikimate; Sulfite; Sulfur; Sucrose; D-tartrate; L-tartrate; Tetrathionate; Thiamin; Thymidine; L-Threonine O-3-phosphate; Trimethylamine; Trimethylamine N-oxide; Trehalose; Thiosulfate; Tetradecenoate (n-C14:1); Tyramine; Phosphotyrosine; UDP-N-acetyl-D-glucosamine; UDP-N-acetyl-D-galactosamine; UDP-D-glucuronate; Xanthine; Xanthosine 5'-phosphate; Xanthosine.
Boundary reactions, cytosol, leaves the system: 5'-deoxyribose; Lipoate (protein bound); (2R,4S)-2-methyl-2,3,3,4-tetrahydroxytetrahydrofuran.